A KEGG organism pathway
Organism: Mucilaginibacter sediminis (Prokaryotes > Bacteria > Bacteroidota > Mucilaginibacter)
Genes are placed on KEGG's reference pathway by orthology. The organism may not use every step.
Only part of this genome's gene assignments is listed here.

[Genes]
ftsY (ACFGVS_24040): fused signal recognition particle receptor [K03110]

This pathway is Quorum sensing - Mucilaginibacter sediminis.
KEGG pathway msew02024
Class: Cellular Processes > Cellular community - prokaryotes

Quorum sensing (QS) is a regulatory system that allows bacteria to share information about cell density and adjust gene expression accordingly. All QS bacteria produce and release chemical signal molecules called autoinducers (AIs) that increase in concentration as a function of cell density. The most commonly studied AIs belong to one of the following three categories: acylated homoserine lactones, also referred to as AI-1, used by Gram-negative bacteria; peptide signals, used by Gram-positive bacteria; and AI-2, used by both Gram-negative and Gram-positive bacteria. QS can be divided into at least 4 steps: production of AIs by the bacterial cell; release of AIs, either actively or passively, into the surrounding environment; recognition of AIs by specific receptors; and leading to changes in gene regulation once they exceed a threshold concentration. The processes controlled by QS include virulence, competence, conjugation, antibiotic production, motility, sporulation, and biofilm formation.
